Organism: Thermomonospora curvata DSM 43183. Proteins placed by automatic annotation (unreviewed entries).

Sub-pathway: L-tryptophan from chorismate
Step 1 of 5: anthranilate synthase (EC 4.1.3.27). Genes: Tcur_2476 (D1A3Y4)
  chorismate + L-glutamine = anthranilate + pyruvate + L-glutamate + H(+) [RHEA:21732]
Step 2 of 5: anthranilate phosphoribosyltransferase (EC 2.4.2.18). Genes: trpD (Tcur_3065, D1A8W9)
  N-(5-phospho-beta-D-ribosyl)anthranilate + diphosphate = 5-phospho-alpha-D-ribose 1-diphosphate + anthranilate [RHEA:11768]
Step 3 of 5: phosphoribosylanthranilate isomerase (EC 5.3.1.24). Genes: trpF (Tcur_0886, D1A6K1)
  N-(5-phospho-beta-D-ribosyl)anthranilate = 1-(2-carboxyphenylamino)-1-deoxy-D-ribulose 5-phosphate [RHEA:21540]
Step 4 of 5: indole-3-glycerol-phosphate synthase (EC 4.1.1.48). Genes: trpC (Tcur_2875, D1A716)
  1-(2-carboxyphenylamino)-1-deoxy-D-ribulose 5-phosphate + H(+) = (1S,2R)-1-C-(indol-3-yl)glycerol 3-phosphate + CO2 + H2O [RHEA:23476]
Step 5 of 5: tryptophan synthase (EC 4.2.1.20). Genes: trpA (Tcur_2873, D1A714), trpB (Tcur_2874, D1A715), trpB (Tcur_1671, D1ABL0)
  (1S,2R)-1-C-(indol-3-yl)glycerol 3-phosphate + L-serine = D-glyceraldehyde 3-phosphate + L-tryptophan + H2O [RHEA:10532]

Pathway: L-tryptophan biosynthesis (amino-acid biosynthesis) in Thermomonospora curvata DSM 43183.
